SapurV1A.3101s0030 targets
Salix purpurea, PlantRegMap

Method: promoter scan with the factor's binding motif, no further support

Genes with the motif in their promoter (653):
SapurV1A.1521s0020, SapurV1A.0614s0170, SapurV1A.0006s1060, SapurV1A.0186s0230, SapurV1A.0151s0250, SapurV1A.0141s0040, SapurV1A.0184s0250, SapurV1A.0483s0140, SapurV1A.0314s0120, SapurV1A.2764s0010, SapurV1A.1785s0040, SapurV1A.0105s0350, SapurV1A.0134s0340, SapurV1A.0369s0210, SapurV1A.0042s0420, SapurV1A.0299s0110, SapurV1A.5042s0010, SapurV1A.3523s0010, SapurV1A.0286s0050, SapurV1A.0426s0080, SapurV1A.0022s0330, SapurV1A.0339s0080, SapurV1A.1342s0070, SapurV1A.2529s0010, SapurV1A.1470s0020,
SapurV1A.1777s0020, SapurV1A.1372s0020, SapurV1A.0196s0180, SapurV1A.1720s0040, SapurV1A.1991s0050, SapurV1A.0673s0130, SapurV1A.0046s0310, SapurV1A.0690s0210, SapurV1A.0048s0350, SapurV1A.0002s1240, SapurV1A.0171s0010, SapurV1A.0289s0320, SapurV1A.2526s0020, SapurV1A.1481s0030, SapurV1A.0470s0070, SapurV1A.0858s0070, SapurV1A.0693s0120, SapurV1A.0493s0150, SapurV1A.0053s0590, SapurV1A.0189s0270, SapurV1A.0101s0280, SapurV1A.0514s0240, SapurV1A.0021s0220, SapurV1A.3761s0010, SapurV1A.0387s0250,
SapurV1A.0084s0290, SapurV1A.0249s0190, SapurV1A.1406s0030, SapurV1A.0219s0190, SapurV1A.0323s0200, SapurV1A.0858s0060, SapurV1A.0264s0390, SapurV1A.0273s0080, SapurV1A.2882s0020, SapurV1A.0014s0930, SapurV1A.0498s0180, SapurV1A.0429s0260, SapurV1A.4444s0010, SapurV1A.0846s0210, SapurV1A.2454s0010, SapurV1A.0071s0080, SapurV1A.1773s0040, SapurV1A.1140s0060, SapurV1A.0368s0050, SapurV1A.0089s0490, SapurV1A.0085s0480, SapurV1A.0020s0050, SapurV1A.1490s0050, SapurV1A.0898s0020, SapurV1A.0489s0200,
SapurV1A.0165s0160, SapurV1A.0070s0220, SapurV1A.0637s0120, SapurV1A.6400s0010, SapurV1A.0806s0040, SapurV1A.0015s0570, SapurV1A.0006s1050, SapurV1A.0051s0100, SapurV1A.1422s0020, SapurV1A.0845s0090, SapurV1A.0106s0100, SapurV1A.0133s0410, SapurV1A.2700s0010, SapurV1A.3469s0040, SapurV1A.0800s0140, SapurV1A.0177s0250, SapurV1A.1264s0050, SapurV1A.0328s0090, SapurV1A.0142s0270, SapurV1A.0626s0230, SapurV1A.0028s0750, SapurV1A.0120s0100, SapurV1A.1625s0050, SapurV1A.0235s0040, SapurV1A.1133s0010,
SapurV1A.0869s0210, SapurV1A.1415s0010, SapurV1A.0009s0090, SapurV1A.0073s0500, SapurV1A.0510s0020, SapurV1A.0195s0140, SapurV1A.1457s0060, SapurV1A.0533s0120, SapurV1A.0295s0410, SapurV1A.0302s0330, SapurV1A.1523s0010, SapurV1A.0066s0360, SapurV1A.1590s0030, SapurV1A.0035s0330, SapurV1A.0279s0270, SapurV1A.2654s0030, SapurV1A.5579s0010, SapurV1A.1320s0010, SapurV1A.0222s0410, SapurV1A.2209s0010, SapurV1A.0123s0050, SapurV1A.0596s0200, SapurV1A.1519s0030, SapurV1A.4260s0020, SapurV1A.0508s0210,
SapurV1A.0029s0300, SapurV1A.0046s0110, SapurV1A.1494s0030, SapurV1A.1493s0010, SapurV1A.1699s0050, SapurV1A.0853s0010, SapurV1A.0949s0060, SapurV1A.2069s0020, SapurV1A.0946s0070, SapurV1A.0527s0240, SapurV1A.0800s0090, SapurV1A.1418s0060, SapurV1A.0049s0060, SapurV1A.0326s0450, SapurV1A.0130s0300, SapurV1A.0847s0040, SapurV1A.1603s0060, SapurV1A.0022s0660, SapurV1A.0498s0020, SapurV1A.1325s0020, SapurV1A.0150s0340, SapurV1A.1544s0010, SapurV1A.1098s0160, SapurV1A.0379s0240, SapurV1A.2188s0030,
SapurV1A.1195s0110, SapurV1A.1640s0080, SapurV1A.2278s0010, SapurV1A.0131s0330, SapurV1A.0115s0380, SapurV1A.0717s0060, SapurV1A.1667s0050, SapurV1A.0433s0250, SapurV1A.0183s0030, SapurV1A.3406s0020, SapurV1A.1073s0010, SapurV1A.0271s0290, SapurV1A.0255s0170, SapurV1A.0125s0450, SapurV1A.0104s0050, SapurV1A.0001s2180, SapurV1A.0092s0330, SapurV1A.0500s0080, SapurV1A.0317s0100, SapurV1A.0035s0120, SapurV1A.0184s0390, SapurV1A.0703s0120, SapurV1A.1899s0050, SapurV1A.3469s0010, SapurV1A.1499s0070,
SapurV1A.3215s0030, SapurV1A.0670s0030, SapurV1A.0266s0560, SapurV1A.0020s0290, SapurV1A.0031s0230, SapurV1A.1694s0050, SapurV1A.1165s0090, SapurV1A.0335s0120, SapurV1A.0833s0060, SapurV1A.3129s0020, SapurV1A.0592s0050, SapurV1A.0883s0090, SapurV1A.1253s0040, SapurV1A.0418s0300, SapurV1A.2071s0010, SapurV1A.0076s0250, SapurV1A.1580s0020, SapurV1A.0453s0060, SapurV1A.5352s0010, SapurV1A.1324s0010, SapurV1A.0534s0130, SapurV1A.2121s0010, SapurV1A.1307s0020, SapurV1A.0364s0300, SapurV1A.0614s0200,
SapurV1A.1854s0040, SapurV1A.0340s0020, SapurV1A.0871s0110, SapurV1A.0044s0430, SapurV1A.0163s0020, SapurV1A.0429s0200, SapurV1A.0350s0080, SapurV1A.0801s0090, SapurV1A.0410s0010, SapurV1A.0122s0120, SapurV1A.0239s0220, SapurV1A.0326s0230, SapurV1A.1050s0060, SapurV1A.1119s0090, SapurV1A.0845s0160, SapurV1A.1366s0050, SapurV1A.0045s0210, SapurV1A.0279s0360, SapurV1A.0014s1070, SapurV1A.1667s0040, SapurV1A.0004s0730, SapurV1A.0431s0040, SapurV1A.0200s0180, SapurV1A.3228s0030, SapurV1A.0021s0040,
SapurV1A.0798s0190, SapurV1A.0024s0090, SapurV1A.0060s0170, SapurV1A.0437s0030, SapurV1A.0299s0100, SapurV1A.0124s0430, SapurV1A.0020s0250, SapurV1A.0167s0050, SapurV1A.0095s0030, SapurV1A.0595s0150, SapurV1A.0616s0140, SapurV1A.0752s0140, SapurV1A.0131s0190, SapurV1A.0053s0680, SapurV1A.0047s0070, SapurV1A.0655s0040, SapurV1A.2740s0010, SapurV1A.2589s0010, SapurV1A.1459s0060, SapurV1A.0813s0040, SapurV1A.0056s0620, SapurV1A.0433s0120, SapurV1A.0163s0010, SapurV1A.1209s0010, SapurV1A.0958s0100,
SapurV1A.0385s0130, SapurV1A.0027s0480, SapurV1A.5743s0010, SapurV1A.0703s0220, SapurV1A.3641s0020, SapurV1A.0285s0220, SapurV1A.0804s0030, SapurV1A.0180s0230, SapurV1A.0164s0350, SapurV1A.0048s0830, SapurV1A.0608s0060, SapurV1A.0666s0030, SapurV1A.0031s0430, SapurV1A.0791s0040, SapurV1A.0080s0070, SapurV1A.0197s0320, SapurV1A.0298s0330, SapurV1A.1105s0030, SapurV1A.3357s0040, SapurV1A.0084s0170, SapurV1A.0040s0520, SapurV1A.0013s0870, SapurV1A.0036s0420, SapurV1A.0260s0170, SapurV1A.0006s1490,
SapurV1A.3462s0010, SapurV1A.0678s0120, SapurV1A.0184s0360, SapurV1A.0303s0050, SapurV1A.3270s0020, SapurV1A.0863s0160, SapurV1A.0016s0910, SapurV1A.0920s0210, SapurV1A.1597s0060, SapurV1A.0119s0500, SapurV1A.0220s0260, SapurV1A.0279s0340, SapurV1A.0167s0310, SapurV1A.0646s0110, SapurV1A.0517s0060, SapurV1A.1804s0040, SapurV1A.2369s0010, SapurV1A.1758s0040, SapurV1A.0794s0120, SapurV1A.0011s0670, SapurV1A.0079s0540, SapurV1A.0901s0020, SapurV1A.0237s0290, SapurV1A.0053s0290, SapurV1A.0862s0160,
SapurV1A.0722s0150, SapurV1A.0197s0300, SapurV1A.1409s0070, SapurV1A.3977s0030, SapurV1A.0577s0140, SapurV1A.2497s0030, SapurV1A.0376s0040, SapurV1A.3228s0020, SapurV1A.4184s0010, SapurV1A.0794s0150, SapurV1A.0008s0620, SapurV1A.0403s0040, SapurV1A.3372s0020, SapurV1A.1642s0040, SapurV1A.0486s0150, SapurV1A.0112s0230, SapurV1A.0064s0210, SapurV1A.1172s0090, SapurV1A.0001s0210, SapurV1A.1301s0030, SapurV1A.0013s0390, SapurV1A.0887s0100, SapurV1A.0622s0020, SapurV1A.1411s0020, SapurV1A.1344s0010,
SapurV1A.0088s0020, SapurV1A.0589s0160, SapurV1A.3520s0010, SapurV1A.0093s0220, SapurV1A.0451s0170, SapurV1A.1023s0010, SapurV1A.0003s0860, SapurV1A.0010s0220, SapurV1A.0867s0060, SapurV1A.0176s0160, SapurV1A.0576s0050, SapurV1A.1009s0060, SapurV1A.3126s0020, SapurV1A.0266s0110, SapurV1A.0596s0190, SapurV1A.0850s0090, SapurV1A.0073s0340, SapurV1A.0195s0330, SapurV1A.0109s0060, SapurV1A.1324s0030, SapurV1A.0186s0060, SapurV1A.1003s0090, SapurV1A.0625s0030, SapurV1A.0361s0060, SapurV1A.0488s0170,
SapurV1A.0602s0120, SapurV1A.0016s0730, SapurV1A.2860s0030, SapurV1A.7246s0010, SapurV1A.2972s0020, SapurV1A.1196s0070, SapurV1A.1827s0030, SapurV1A.0977s0070, SapurV1A.0259s0150, SapurV1A.0480s0220, SapurV1A.0037s0130, SapurV1A.4001s0010, SapurV1A.3564s0010, SapurV1A.1388s0020, SapurV1A.0003s0740, SapurV1A.2005s0060, SapurV1A.0359s0210, SapurV1A.1399s0020, SapurV1A.0043s0770, SapurV1A.0041s0650, SapurV1A.0185s0130, SapurV1A.0006s1520, SapurV1A.4690s0010, SapurV1A.0401s0030, SapurV1A.0277s0040,
SapurV1A.3676s0010, SapurV1A.0061s0460, SapurV1A.0333s0360, SapurV1A.0404s0030, SapurV1A.0371s0030, SapurV1A.0086s0580, SapurV1A.0606s0110, SapurV1A.0027s0860, SapurV1A.0032s0680, SapurV1A.0149s0080, SapurV1A.0051s0070, SapurV1A.0258s0090, SapurV1A.0196s0090, SapurV1A.0276s0180, SapurV1A.2057s0010, SapurV1A.0269s0080, SapurV1A.0154s0110, SapurV1A.0130s0480, SapurV1A.0453s0020, SapurV1A.0099s0390, SapurV1A.0020s0180, SapurV1A.1475s0030, SapurV1A.0045s0660, SapurV1A.0253s0040, SapurV1A.0008s0740,
SapurV1A.0604s0010, SapurV1A.0794s0050, SapurV1A.0473s0080, SapurV1A.0791s0090, SapurV1A.1685s0020, SapurV1A.0044s0180, SapurV1A.0391s0090, SapurV1A.0004s0620, SapurV1A.0577s0150, SapurV1A.0522s0010, SapurV1A.0009s0860, SapurV1A.0311s0180, SapurV1A.0113s0180, SapurV1A.1064s0110, SapurV1A.1346s0040, SapurV1A.0882s0040, SapurV1A.0005s1100, SapurV1A.0122s0510, SapurV1A.0421s0040, SapurV1A.0573s0050, SapurV1A.0003s0330, SapurV1A.0253s0280, SapurV1A.0135s0380, SapurV1A.0312s0060, SapurV1A.0014s0940,
SapurV1A.1234s0020, SapurV1A.0429s0230, SapurV1A.0684s0010, SapurV1A.0273s0030, SapurV1A.3831s0010, SapurV1A.3044s0010, SapurV1A.0267s0280, SapurV1A.0236s0350, SapurV1A.0002s0930, SapurV1A.0219s0330, SapurV1A.0131s0120, SapurV1A.0017s0840, SapurV1A.5427s0010, SapurV1A.0018s0250, SapurV1A.0097s0110, SapurV1A.0174s0320, SapurV1A.0141s0070, SapurV1A.0546s0010, SapurV1A.0175s0210, SapurV1A.4611s0010, SapurV1A.0341s0030, SapurV1A.0036s0840, SapurV1A.0199s0030, SapurV1A.1745s0030, SapurV1A.1065s0110,
SapurV1A.5793s0010, SapurV1A.0028s0080, SapurV1A.1055s0150, SapurV1A.2421s0050, SapurV1A.0534s0120, SapurV1A.0926s0050, SapurV1A.0090s0530, SapurV1A.1433s0070, SapurV1A.0133s0370, SapurV1A.0445s0150, SapurV1A.0097s0030, SapurV1A.0601s0180, SapurV1A.1255s0030, SapurV1A.0016s0260, SapurV1A.0109s0210, SapurV1A.0001s2170, SapurV1A.1142s0100, SapurV1A.0153s0250, SapurV1A.0072s0580, SapurV1A.0171s0170, SapurV1A.0486s0190, SapurV1A.0021s0700, SapurV1A.0097s0120, SapurV1A.0858s0090, SapurV1A.0167s0230,
SapurV1A.0057s0630, SapurV1A.0903s0030, SapurV1A.5660s0010, SapurV1A.0294s0080, SapurV1A.0678s0140, SapurV1A.0036s0260, SapurV1A.1299s0060, SapurV1A.0013s0170, SapurV1A.2105s0010, SapurV1A.0829s0070, SapurV1A.1038s0100, SapurV1A.1148s0080, SapurV1A.1612s0050, SapurV1A.0477s0240, SapurV1A.0003s0150, SapurV1A.0141s0030, SapurV1A.0089s0040, SapurV1A.0554s0260, SapurV1A.0007s0640, SapurV1A.0041s0580, SapurV1A.0191s0130, SapurV1A.1038s0090, SapurV1A.1939s0010, SapurV1A.0036s0760, SapurV1A.0374s0260,
SapurV1A.0123s0370, SapurV1A.0090s0370, SapurV1A.1156s0130, SapurV1A.1385s0020, SapurV1A.0266s0500, SapurV1A.0580s0190, SapurV1A.0658s0010, SapurV1A.0200s0380, SapurV1A.1704s0010, SapurV1A.0207s0260, SapurV1A.0059s0140, SapurV1A.0842s0040, SapurV1A.1324s0070, SapurV1A.0001s2130, SapurV1A.0460s0110, SapurV1A.0038s0260, SapurV1A.2875s0020, SapurV1A.0488s0090, SapurV1A.0223s0250, SapurV1A.1788s0010, SapurV1A.0062s0410, SapurV1A.0040s0050, SapurV1A.0423s0150, SapurV1A.1647s0020, SapurV1A.0368s0200,
SapurV1A.0123s0410, SapurV1A.3584s0010, SapurV1A.1499s0030, SapurV1A.0161s0040, SapurV1A.0149s0340, SapurV1A.1964s0010, SapurV1A.0001s0070, SapurV1A.1764s0020, SapurV1A.1898s0020, SapurV1A.0329s0080, SapurV1A.4200s0010, SapurV1A.0017s1120, SapurV1A.0158s0320, SapurV1A.0173s0170, SapurV1A.0850s0120, SapurV1A.0021s0210, SapurV1A.0160s0030, SapurV1A.0240s0180, SapurV1A.2209s0020, SapurV1A.0011s0770, SapurV1A.1126s0040, SapurV1A.0985s0130, SapurV1A.0482s0140, SapurV1A.0038s0640, SapurV1A.1346s0050,
SapurV1A.0001s0280, SapurV1A.0879s0090, SapurV1A.0008s0330, SapurV1A.2282s0020, SapurV1A.0036s0190, SapurV1A.0274s0030, SapurV1A.0319s0120, SapurV1A.0151s0140, SapurV1A.0129s0330, SapurV1A.0008s0450, SapurV1A.1021s0030, SapurV1A.0115s0350, SapurV1A.0326s0050, SapurV1A.0254s0050, SapurV1A.0637s0140, SapurV1A.1457s0080, SapurV1A.0090s0160, SapurV1A.4020s0010, SapurV1A.0086s0680, SapurV1A.0778s0020, SapurV1A.0487s0230, SapurV1A.1574s0040, SapurV1A.0813s0020, SapurV1A.0372s0210, SapurV1A.0136s0170,
SapurV1A.0870s0010, SapurV1A.0818s0030, SapurV1A.0001s1270, SapurV1A.0802s0170, SapurV1A.0041s0050, SapurV1A.2694s0020, SapurV1A.0765s0060, SapurV1A.1916s0040, SapurV1A.1773s0030, SapurV1A.0365s0230, SapurV1A.0080s0420, SapurV1A.0633s0140, SapurV1A.1096s0070, SapurV1A.0466s0160, SapurV1A.0394s0230, SapurV1A.0128s0090, SapurV1A.0004s0900, SapurV1A.2014s0010, SapurV1A.0319s0110, SapurV1A.5414s0010, SapurV1A.2117s0020, SapurV1A.0770s0020, SapurV1A.0914s0050, SapurV1A.1370s0110, SapurV1A.0163s0430,
SapurV1A.0243s0120, SapurV1A.0382s0090, SapurV1A.3763s0010, SapurV1A.3847s0010, SapurV1A.1059s0020, SapurV1A.0693s0150, SapurV1A.0196s0230, SapurV1A.1238s0100, SapurV1A.3589s0010, SapurV1A.2815s0020, SapurV1A.0076s0480, SapurV1A.0177s0040, SapurV1A.1506s0040, SapurV1A.0656s0170, SapurV1A.0375s0040, SapurV1A.0001s1440, SapurV1A.0014s0210, SapurV1A.0524s0090, SapurV1A.0363s0010, SapurV1A.1464s0050, SapurV1A.1212s0080, SapurV1A.0602s0030, SapurV1A.0678s0070, SapurV1A.0045s0350, SapurV1A.0079s0410,
SapurV1A.0607s0050, SapurV1A.0956s0020, SapurV1A.0603s0060, SapurV1A.0062s0210, SapurV1A.0001s2320, SapurV1A.0104s0070, SapurV1A.1520s0020, SapurV1A.0219s0170, SapurV1A.1457s0070, SapurV1A.0010s0140, SapurV1A.0023s0150, SapurV1A.0220s0360, SapurV1A.1148s0070, SapurV1A.0202s0210, SapurV1A.0460s0060, SapurV1A.0001s0340, SapurV1A.0701s0130, SapurV1A.0031s0500, SapurV1A.0153s0360, SapurV1A.0512s0100, SapurV1A.0827s0050, SapurV1A.0271s0330, SapurV1A.5564s0010, SapurV1A.0618s0140, SapurV1A.0032s0400,
SapurV1A.0123s0120, SapurV1A.1031s0050, SapurV1A.0618s0150
